Pathway: Phosphatidylinositol signaling system - Oryza glaberrima (African rice)
KEGG pathway ogl04070
Organism: Oryza glaberrima (African rice) (Eukaryotes > Plants > Monocots > Grass family)
The steps and any description are KEGG's general ones. This genome's genes are matched to them by orthology.
Class: Environmental Information Processing > Signal transduction

[Reactions]
  1-Phosphatidyl-D-myo-inositol => 1,2-Diacyl-sn-glycerol + Inositol 1-phosphate. 1-Phosphatidyl-D-myo-inositol + H2O <=> Inositol 1-phosphate + 1,2-Diacyl-sn-glycerol (R03332, EC 3.1.4.11). Catalysed by phosphatidylinositol phospholipase C, delta: 127757498.
  1-Phosphatidyl-D-myo-inositol => 1-Phosphatidyl-1D-myo-inositol 4-phosphate. ATP + 1-Phosphatidyl-D-myo-inositol <=> ADP + 1-Phosphatidyl-1D-myo-inositol 4-phosphate (R03361, EC 2.7.1.67). Catalysed by phosphatidylinositol 4-kinase A: 127767223; phosphatidylinositol 4-kinase B: 127754169.
  1-Phosphatidyl-1D-myo-inositol 4-phosphate => 1-Phosphatidyl-D-myo-inositol 4,5-bisphosphate. ATP + 1-Phosphatidyl-1D-myo-inositol 4-phosphate <=> ADP + 1-Phosphatidyl-D-myo-inositol 4,5-bisphosphate (R03469, EC 2.7.1.68). Catalysed by 1-phosphatidylinositol-4-phosphate 5-kinase: 127754478, 127754480, 127756877, 127763961, 127765195, 127767454, 127767975, 127769023, 127780032.
  1-Phosphatidyl-D-myo-inositol 4,5-bisphosphate => D-myo-Inositol 1,4,5-trisphosphate + 1,2-Diacyl-sn-glycerol. 1-Phosphatidyl-D-myo-inositol 4,5-bisphosphate + H2O <=> D-myo-Inositol 1,4,5-trisphosphate + 1,2-Diacyl-sn-glycerol (R03435, EC 3.1.4.11). Catalysed by phosphatidylinositol phospholipase C, delta: 127757498.
  1-Phosphatidyl-1D-myo-inositol 3-phosphate => 1-Phosphatidyl-D-myo-inositol. 1-Phosphatidyl-1D-myo-inositol 3-phosphate + H2O <=> 1-Phosphatidyl-D-myo-inositol + Orthophosphate (R03363, EC 3.1.3.67). Catalysed by phosphatidylinositol-3,4,5-trisphosphate 3-phosphatase and dual-specificity protein phosphatase PTEN: 127757450.
  1-Phosphatidyl-D-myo-inositol => 1-Phosphatidyl-1D-myo-inositol 3-phosphate. ATP + 1-Phosphatidyl-D-myo-inositol <=> ADP + 1-Phosphatidyl-1D-myo-inositol 3-phosphate (R03362, EC 2.7.1.137). Catalysed by phosphatidylinositol 3-kinase: 127773688, 127781578.
  1-Phosphatidyl-1D-myo-inositol 3-phosphate => 1-Phosphatidyl-1D-myo-inositol 3,5-bisphosphate. ATP + 1-Phosphatidyl-1D-myo-inositol 3-phosphate <=> ADP + 1-Phosphatidyl-1D-myo-inositol 3,5-bisphosphate (R05802, EC 2.7.1.150). Catalysed by 1-phosphatidylinositol-3-phosphate 5-kinase: 127758215, 127766074, 127770975, 127776493, 127781711, 127782155, 127782276, 127784309.
  1-Phosphatidyl-1D-myo-inositol 3,5-bisphosphate => 1-Phosphatidyl-1D-myo-inositol 5-phosphate. 1-Phosphatidyl-1D-myo-inositol 3,5-bisphosphate + H2O <=> 1-Phosphatidyl-1D-myo-inositol 5-phosphate + Orthophosphate (R10928, EC 3.1.3.95). Catalysed by myotubularin-related protein 1/2: 127781932.
  Phosphatidylinositol-3,4,5-trisphosphate => 1-Phosphatidyl-D-myo-inositol 4,5-bisphosphate. Phosphatidylinositol-3,4,5-trisphosphate + H2O <=> 1-Phosphatidyl-D-myo-inositol 4,5-bisphosphate + Orthophosphate (R04513, EC 3.1.3.67). Catalysed by phosphatidylinositol-3,4,5-trisphosphate 3-phosphatase and dual-specificity protein phosphatase PTEN: 127757450.
  1-Phosphatidyl-1D-myo-inositol 4-phosphate => 1,2-Diacyl-sn-glycerol + 1D-myo-Inositol 1,4-bisphosphate. 1-Phosphatidyl-1D-myo-inositol 4-phosphate + H2O <=> 1D-myo-Inositol 1,4-bisphosphate + 1,2-Diacyl-sn-glycerol (R10952, EC 3.1.4.11). Catalysed by phosphatidylinositol phospholipase C, delta: 127757498.
  1-Phosphatidyl-1D-myo-inositol 4-phosphate => 1-Phosphatidyl-D-myo-inositol. 1-Phosphatidyl-1D-myo-inositol 4-phosphate + H2O <=> 1-Phosphatidyl-D-myo-inositol + Orthophosphate (R11680, EC 3.1.3.-). Catalysed by phosphatidylinositol 4-phosphatase: 127754960, 127761559, 127765340.
  1-Phosphatidyl-D-myo-inositol => 1-Phosphatidyl-1D-myo-inositol 5-phosphate. ATP + 1-Phosphatidyl-D-myo-inositol <=> ADP + 1-Phosphatidyl-1D-myo-inositol 5-phosphate (R10951, EC 2.7.1.150). Catalysed by 1-phosphatidylinositol-3-phosphate 5-kinase: 127758215, 127766074, 127770975, 127776493, 127781711, 127782155, 127782276, 127784309.
